# Myroides odoratimimus G13

Carbohydrate-active enzymes of this genome, by CAZy family (locus or protein name [GenBank protein]).
Taxonomy ID: 76832
Lineage: cellular organisms; Bacteria; Pseudomonadati; FCB group; Bacteroidota/Chlorobiota group; Bacteroidota; Flavobacteriia; Flavobacteriales; Flavobacteriaceae; Myroides
Glycoside Hydrolases (GH) in 9 proteins; GlycosylTransferases (GT) in 31 proteins; Carbohydrate Esterases (CE) in 3 proteins; Carbohydrate-Binding Modules (CBM) in 4 proteins

GH3
  E0Z07_11870 [QBK76991.1]
GH23
  E0Z07_00810 [QBK75002.1]
GH23+CBM50+CBM50
  E0Z07_05285 [QBK75776.1]
GH25
  E0Z07_06980 [QBK76090.1]
GH73+CBM50
  E0Z07_03080 [QBK75386.1]
GH92
  E0Z07_14995 [QBK77567.1]
GH109
  E0Z07_10560 [QBK76753.1]
GH163
  E0Z07_11695 [QBK76957.1]
GH171
  E0Z07_08715 [QBK76409.1]
GT2
  E0Z07_00700 [QBK74981.1]
  E0Z07_03475 [QBK75460.1]
  E0Z07_00450 [QBK74940.1]
  E0Z07_00440 [QBK74939.1]
  E0Z07_15330 [QBK77625.1]
  E0Z07_15285 [QBK77616.1]
  E0Z07_02800 [QBK78074.1]
  E0Z07_12635 [QBK77134.1]
  E0Z07_10550 [QBK76751.1]
  E0Z07_12815 [QBK77170.1]
  E0Z07_15280 [QBK77615.1]
  E0Z07_15275 [QBK77614.1]
  E0Z07_11685 [QBK76956.1]
GT4
  E0Z07_05090 [QBK75738.1]
  E0Z07_16520 (BshA) [QBK77836.1]
GT5
  E0Z07_05825 (fragment) [QBK75878.1]
GT9
  E0Z07_05035 [QBK75727.1]
GT19
  E0Z07_07010 [QBK76094.1]
GT26
  E0Z07_05075 [QBK75735.1]
GT28
  E0Z07_03385 (MurG) [QBK75442.1]
GT30
  E0Z07_08275 [QBK76324.1]
GT51
  E0Z07_05635 [QBK75843.1]
  E0Z07_06565 [QBK76020.1]
  E0Z07_07700 (PbpC) [QBK76221.1]
GT119
  E0Z07_03390 [QBK75443.1]
  E0Z07_08350 [QBK76336.1]
GT121
  E0Z07_05080 [QBK75736.1]
GT122
  E0Z07_15290 [QBK77617.1]
GTnc
  E0Z07_01890 [QBK75182.1]
  E0Z07_06945 [QBK76085.1]
  E0Z07_14470 [QBK77472.1]
CE4
  E0Z07_03615 [QBK75480.1]
CE11
  E0Z07_13255 [QBK77255.1]
CE14
  E0Z07_13595 (Bshb1) [QBK77317.1]
CBM50
  E0Z07_00490 [QBK74948.1]
CBM50+CBM50+CBM50+CBM50
  E0Z07_12895 [QBK77186.1]